Methane metabolism in Drosophila simulans
Subsystem of Path2Models BMID000000140272, a genome-scale metabolic model of Drosophila simulans. It holds 19 reactions and 35 genes.
The model assigns no subsystems; reactions are grouped by the KEGG pathway of their KEGG reaction, so a group may be only a fragment of its pathway. Arrows are two-way because the pipeline did not curate directions.

1. D-fructose-1,6-bisphosphate D-glyceraldehyde-3-phosphate-lyase (glycerone-phosphate-forming) (MNXR2184_i), EC 4.1.2.13
   D-fructofuranose 1,6-bisphosphate(4-) <=> D-glyceraldehyde 3-phosphate + glycerone phosphate  (intracellular)
   Genes: Dsim_GD18141 or Dsim_GD21278

2. ATP:D-fructose-6-phosphate 1-phosphotransferase (MNXR39694_i), EC 2.7.1.11
   H(+) + D-fructofuranose 1,6-bisphosphate(4-) + ADP <=> ATP + beta-D-fructofuranose 6-phosphate(2-)  (intracellular)
   Genes: Dsim_GD10715 or Dsim_GD21735

3. D-Fructose-1,6-bisphosphate 1-phosphohydrolase (MNXR39683_i), EC 3.1.3.11
   H2O + D-fructofuranose 1,6-bisphosphate(4-) <=> beta-D-fructofuranose 6-phosphate(2-) + phosphate  (intracellular)
   Genes: Dsim_GD21735 or Dsim_GD10715

4. Acetate:CoA ligase (AMP-forming) (MNXR453_i), EC 6.2.1.1
   diphosphate(3-) + AMP + acetyl-CoA(4-) <=> CoA + acetate + ATP  (intracellular)
   Genes: Dsim_GD12130

5. (S)-malate:NAD+ oxidoreductase (MNXR3464_i), EC 1.1.1.299, 1.1.1.37, 1.1.1.38
   H(+) + NADH(2-) + oxaloacetate <=> NAD(+) + (S)-malate  (intracellular)
   Genes: Dsim_GD12684 or Dsim_GD14416 or Dsim_GD19217 or Dsim_GD22263

6. 3-Phospho-D-glycerate:NAD+ 2-oxidoreductase (MNXR4184_i), EC 1.1.1.95
   H(+) + NADH(2-) + 3-phospho-hydroxypyruvate <=> 3-phospho-D-glycerate + NAD(+)  (intracellular)
   Genes: Dsim_GD22186

7. 2-Phospho-D-glycerate 2,3-phosphomutase (MNXR4195_i), EC 5.4.2.1, 5.4.2.4
   3-phospho-D-glycerate <=> 2-phospho-D-glycerate  (intracellular)
   Genes: Dsim_GD20588

8. 2-phospho-D-glycerate hydro-lyase (phosphoenolpyruvate-forming) (MNXR1898_i), EC 4.2.1.11
   H2O + phosphoenolpyruvate <=> 2-phospho-D-glycerate  (intracellular)
   Genes: Dsim_GD22899

9. D-Glycerate:NAD+ 2-oxidoreductase (MNXR2769_i), EC 1.1.1.26, 1.1.1.29, 1.1.1.79, 1.1.1.81
   H(+) + NADH(2-) + 3-hydroxypyruvate <=> D-glycerate + NAD(+)  (intracellular)
   Genes: Dsim_GD19816

10. methanol:NAD+ oxidoreductase (MNXR640_i), EC 1.1.1.244
   H(+) + NADH(2-) + formaldehyde <=> methanol + NAD(+)  (intracellular)
   Genes: Dsim_GD14770 or Dsim_GD22792 or Dsim_GD23560 or Dsim_GD25983 or Dsim_GD25985

11. Methanol:oxygen oxidereductase (MNXR10335_i), EC 1.1.3.13
   hydrogen peroxide + formaldehyde <=> methanol + dioxygen  (intracellular)
   Genes: Dsim_GD14770 or Dsim_GD22792 or Dsim_GD23560 or Dsim_GD25983 or Dsim_GD25985

12. methanol:ferricytochrome-c oxidoreductase (MNXR14745_i), EC 1.1.2.7
   2 H(+) + 2 ferrocytochrome c + formaldehyde <=> methanol + 2 ferricytochrome c  (intracellular)
   Genes: Dsim_GD14770 or Dsim_GD22792 or Dsim_GD23560 or Dsim_GD25983 or Dsim_GD25985

13. 3-Phosphoserine:2-oxoglutarate aminotransferase (MNXR32268_i), EC 2.6.1.52
   2-oxoglutarate + O-phospho-L-serine <=> 3-phospho-hydroxypyruvate + L-glutamate  (intracellular)
   Genes: Dsim_GD21426

14. O-phospho-L-serine phosphohydrolase (MNXR4486_i), EC 3.1.3.2, 3.1.3.26, 3.1.3.3, 3.1.3.8
   H2O + O-phospho-L-serine <=> L-serine + phosphate  (intracellular)
   Genes: Dsim_GD14180

15. L-Serine:glyoxylate aminotransferase (MNXR5465_i), EC 2.6.1.45
   L-serine + glyoxylate <=> glycine + 3-hydroxypyruvate  (intracellular)
   Genes: Dsim_GD16801

16. 5,10-Methylenetetrahydrofolate:glycine hydroxymethyltransferase (MNXR2619_i), EC 2.1.2.1
   (6R)-5,10-methylenetetrahydrofolate + H2O + glycine <=> L-serine + (6S)-5,6,7,8-tetrahydrofolate  (intracellular)
   Genes: Dsim_GD16224 or Dsim_GD23726

17. phosphate:oxaloacetate carboxy-lyase (adding phosphate;phosphoenolpyruvate-forming) (MNXR4381_i), EC 4.1.1.31
   H(+) + oxaloacetate + phosphate <=> CO(2) + H2O + phosphoenolpyruvate  (intracellular)
   Genes: Dsim_GD11391 or Dsim_GD11392

18. pyruvate:ferredoxin 2-oxidoreductase (CoA-acetylating) (MNXR56605_i), EC 1.2.7.-, 1.2.7.1
   H(+) + CO(2) + reduced ferredoxin + acetyl-CoA(4-) <=> CoA + oxidized ferredoxin + pyruvate  (intracellular)
   Genes: Dsim_GD14729 or Dsim_GD16702 or Dsim_GD16703 or Dsim_GD21413 or Dsim_GD23472

19. ATP:pyruvate,water phosphotransferase (MNXR4414_i), EC 2.7.9.2
   H2O + pyruvate + ATP <=> 2 H(+) + AMP + phosphoenolpyruvate + phosphate  (intracellular)
   Genes: Dsim_GD12403 or Dsim_GD14986 or Dsim_GD20939 or Dsim_GD20940 or Dsim_GD23184

Genes: Dsim_GD18141, Dsim_GD21278, Dsim_GD22899, Dsim_GD20588, Dsim_GD10715, Dsim_GD21735, Dsim_GD12130, Dsim_GD12684, Dsim_GD14416, Dsim_GD19217, Dsim_GD22263, Dsim_GD16801, Dsim_GD22186, Dsim_GD21426, Dsim_GD14180, Dsim_GD16224, Dsim_GD23726, Dsim_GD19816, Dsim_GD14770, Dsim_GD22792, Dsim_GD23560, Dsim_GD25983, Dsim_GD25985, Dsim_GD14729, Dsim_GD16702, Dsim_GD16703, Dsim_GD21413, Dsim_GD23472, Dsim_GD11391, Dsim_GD11392, Dsim_GD12403, Dsim_GD14986, Dsim_GD20939, Dsim_GD20940, Dsim_GD23184